Predicted complex ACTA2-ACTBL2-LRRC20
Organism: Homo sapiens
Complex Portal accession: CPX-23335

Components:
- ACTA2 (Actin, aortic smooth muscle, UniProt P62736)
- ACTBL2 (Beta-actin-like protein 2, UniProt Q562R1)
- LRRC20 (Leucine-rich repeat-containing protein 20, UniProt Q8TCA0)

hu.MAP: huMAP3_02717.1
Evidence: machine learning method evidence used in automatic assertion (ECO:0008004)